Organism: Rattus norvegicus (translated from human by orthology)
Evidence: text mining, prediction, high-throughput screens or automatic expansion of pathway diagrams; not curated as such by hand

Text-mined or predicted regulation:
- Transcription factors without a cited paper, each regulates transcription of [this gene product]: Foxa1, Gata3, Mitf [PAZAR, DoRothEA confidence D]; Maff [ENCODE-proximal]

Target: Aspa
Identifier: Q9R1T5
Protein name: Aspartoacylase